Tricarboxylic acid cycle in Amblyomma aureolatum

Class: Carbohydrate metabolism. Proteins placed by automatic annotation (unreviewed entries).

Sub-pathway: isocitrate from oxaloacetate
Step 1 of 2: citrate synthase (unknown stereospecificity) (EC 2.3.3.16); citrate (Si)-synthase (EC 2.3.3.1). Genes: A0A1E1X7L4
  oxaloacetate + acetyl-CoA + H2O = citrate + CoA + H(+) [RHEA:16845]
Step 2 of 2: aconitate hydratase (EC 4.2.1.3). Genes: A0A1E1X3P6
  citrate = D-threo-isocitrate [RHEA:10336]

Sub-pathway: succinate from succinyl-CoA (ligase route)
Step 1 of 1: succinate--CoA ligase (ADP-forming) (EC 6.2.1.5); succinate--CoA ligase (GDP-forming) (EC 6.2.1.4). Genes: A0A1E1X878, A0A1E1XGA5
  succinate + ATP + CoA = succinyl-CoA + ADP + phosphate [RHEA:17661]
  GTP + succinate + CoA = succinyl-CoA + GDP + phosphate [RHEA:22120]

Sub-pathway: fumarate from succinate (eukaryal route)
Step 1 of 1: succinate dehydrogenase (EC 1.3.5.1). Genes: A0A1E1X7Q4
  a quinone + succinate = fumarate + a quinol [RHEA:40523]

Not placed at a step:
Other members. Genes: A0A1E1X8T3
